# Lipid metabolism > galactolipid and sulfolipid biosynthesis > digalactosyldiacylglycerol synthase (DGD)

Organism: Cenchrus purpureus
Source: MapMan bin assignment (PLAZA 5.0)

Genes assigned to this bin (10):
GWHGAORA011321, GWHGAORA023049, GWHGAORA023917, GWHGAORA026728, GWHGAORA027065, GWHGAORA042839, GWHGAORA055059, GWHGAORA055415, GWHGAORA059341, GWHGAORA061621

Identifier: 5.3.3
Parent bin: Lipid metabolism > galactolipid and sulfolipid biosynthesis
